A KEGG organism pathway
Organism: Streptomyces rubrolavendulae (Prokaryotes > Bacteria > Actinomycetota > Streptomyces)
Derived from the reference map by orthology, which does not show that the pathway is active here.

## Reactions
  dTDP-glucose => dTDP-4-oxo-6-deoxy-D-glucose. dTDP-glucose <=> dTDP-4-oxo-6-deoxy-D-glucose + H2O (R06513, EC 4.2.1.46). Catalysed by dTDP-glucose 4,6-dehydratase: rfbB (A4G23_00214), strE_1 (A4G23_00471), strE_2 (A4G23_02285).
  dTDP-4-oxo-6-deoxy-D-glucose => dTDP-3,4-dioxo-2,6-dideoxy-D-glucose. dTDP-4-oxo-6-deoxy-D-glucose <=> dTDP-3,4-dioxo-2,6-dideoxy-D-glucose + H2O (R05518, EC 4.2.1.159). Catalysed by dTDP-4-dehydro-6-deoxy-alpha-D-glucopyranose 2,3-dehydratase: A4G23_02281.
  dTDP-3,4-dioxo-2,6-dideoxy-D-glucose => dTDP-3-amino-2,3,6-trideoxy-4-keto-D-glucose. dTDP-3,4-dioxo-2,6-dideoxy-D-glucose + L-Glutamate <=> dTDP-3-amino-2,3,6-trideoxy-4-keto-D-glucose + 2-Oxoglutarate (R06631, EC 2.6.1.-). Catalysed by dTDP-3-amino-2,3,6-trideoxy-4-keto-D-glucose/dTDP-3-amino-3,4,6-trideoxy-alpha-D-glucose/dTDP-2,6-dideoxy-D-kanosamine transaminase: fdtB_3 (A4G23_02284).
  dTDP-3-amino-2,3,6-trideoxy-C-methyl-D-erythro-hexopyranos-4-ulose <=> dTDP-L-4-oxovancosamine (R06628, EC 5.1.3.-). Catalysed by 5-epimerase: rmlC (A4G23_02283), gerF (A4G23_02292).

## Other genes on the map
  A4G23_03608: hypothetical protein [K16444; EC 2.4.1.310]

The pathway described above: Biosynthesis of vancomycin group antibiotics - Streptomyces rubrolavendulae
KEGG pathway srn01055
Class: Metabolism > Metabolism of terpenoids and polyketides
